EMBL GEMs Xenorhabdus koppenhoeferi DSM 18168: Murein Biosynthesis
Organism: Xenorhabdus koppenhoeferi DSM 18168
12 reactions and 7 genes.
The model file names no subsystems; reactions are grouped by the subsystem or pathway that their identifiers have in BiGG, VMH, KEGG or MetaCyc, so a group may be only a fragment of its pathway.

1. Murein D,D-carboxypeptidase (murein5p3p) (periplasm), EC 3.4.16.4
   H2O + Two linked disacharide pentapeptide and tripeptide murein units (uncrosslinked, middle of chain) → D-Alanine + Two linked disacharide tetrapeptide and tripeptide murein units (uncrosslinked, middle of chain)  (periplasm)
   Genes: WP_092550769.1 or WP_092551934.1 or WP_092552220.1

2. Murein L,D-carboxypeptidase (murein4p3p) (periplasm), EC 3.4.17.13
   H2O + Two linked disacharide tetrapeptide and tripeptide murein units (uncrosslinked, middle of chain) → D-Alanine + Two linked disacharide tripeptide murein units (uncrosslinked, middle of chain)  (periplasm)

3. Murein polymerizing transglycosylase
   2 Undecaprenyl-diphospho-N-acetylmuramoyl-(N-acetylglucosamine)-L-ala-D-glu-meso-2,6-diaminopimeloyl-D-ala-D-ala [cytosol] → 2 H+ [cytosol] + 2 Undecaprenyl diphosphate [cytosol] + Two linked disacharide pentapeptide murein units (uncrosslinked, middle of chain) [periplasm]
   Genes: WP_092552726.1 or (WP_092547904.1 and WP_092552726.1)

4. Murein crosslinking transpeptidase 1A:(A2pm->D-ala) (periplasm)
   Two linked disacharide pentapeptide murein units (uncrosslinked, middle of chain) → D-Alanine + Two disacharide linked murein units, pentapeptide crosslinked tetrapeptide (A2pm->D-ala) (middle of chain)  (periplasm)
   Genes: WP_092550778.1 or WP_092551473.1 or WP_092552726.1

5. Murein D,D-carboxypeptidase (murein5px4p) (periplasm), EC 3.4.16.4
   H2O + Two disacharide linked murein units, pentapeptide crosslinked tetrapeptide (A2pm->D-ala) (middle of chain) → D-Alanine + Two disacharide linked murein units, tetrapeptide corsslinked tetrapeptide (A2pm->D-ala) (middle of chain)  (periplasm)
   Genes: WP_092550769.1 or WP_092551934.1 or WP_092552220.1

6. Murein L,D-carboxypeptidase (murein5px4p) (periplasm), EC 3.4.17.13
   H2O + Two disacharide linked murein units, pentapeptide crosslinked tetrapeptide (A2pm->D-ala) (middle of chain) → D-Alanyl-D-alanine + Two disacharide linked murein units, tripeptide crosslinked tetrapeptide (A2pm->D-ala) (middle of chain)  (periplasm)

7. Murein crosslinking transpeptidase 1B:(A2pm->A2pm) (periplasm)
   Two linked disacharide pentapeptide murein units (uncrosslinked, middle of chain) → D-Alanyl-D-alanine + Two disacharide linked murein units, pentapeptide corsslinked tripeptide (A2pm->A2pm) (middle of chain)  (periplasm)
   Genes: WP_092552726.1

8. Murein D,D-carboxypeptidase (murein5p5p) (periplasm), EC 3.4.16.4
   H2O + Two linked disacharide pentapeptide murein units (uncrosslinked, middle of chain) → D-Alanine + Two linked disacharide pentapeptide and tetrapeptide murein units (uncrosslinked, middle of chain)  (periplasm)
   Genes: WP_092550769.1 or WP_092551934.1 or WP_092552220.1

9. Murein D,D-carboxypeptidase (murein5p4p) (periplasm), EC 3.4.16.4
   H2O + Two linked disacharide pentapeptide and tetrapeptide murein units (uncrosslinked, middle of chain) → D-Alanine + Two linked disacharide tetrapeptide murein units (uncrosslinked, middle of chain)  (periplasm)
   Genes: WP_092550769.1 or WP_092551934.1 or WP_092552220.1

10. Murein polymerizing transglycosylase 2 (three linked units)
   Undecaprenyl-diphospho-N-acetylmuramoyl-(N-acetylglucosamine)-L-ala-D-glu-meso-2,6-diaminopimeloyl-D-ala-D-ala [cytosol] + Two linked disacharide pentapeptide murein units (uncrosslinked, middle of chain) [periplasm] → H+ [cytosol] + Undecaprenyl diphosphate [cytosol] + Three linked disacharide pentapeptide murein units (uncrosslinked, middle of chain) [periplasm]
   Genes: WP_092552726.1 or (WP_092547904.1 and WP_092552726.1)

11. Murein crosslinking transpeptidase 1A:(A2pm->D-ala) (periplasm)
   Three linked disacharide pentapeptide murein units (uncrosslinked, middle of chain) → 2 D-Alanine + Three disacharide linked murein units (pentapeptide crosslinked tetrapeptide (A2pm->D-ala) tetrapeptide corsslinked tetrapeptide (A2pm->D-ala)) (middle of chain)  (periplasm)
   Genes: WP_092550778.1 or WP_092551473.1 or WP_092552726.1

12. Murein D,D-carboxypeptidase (murein5px4px4p) (periplasm), EC 3.4.16.4
   H2O + Three disacharide linked murein units (pentapeptide crosslinked tetrapeptide (A2pm->D-ala) tetrapeptide corsslinked tetrapeptide (A2pm->D-ala)) (middle of chain) → D-Alanine + Three disacharide linked murein units (tetrapeptide crosslinked tetrapeptide (A2pm->D-ala) & tetrapeptide corsslinked tetrapeptide (A2pm->D-ala)) (middle of chain)  (periplasm)
   Genes: WP_092550769.1 or WP_092551934.1 or WP_092552220.1

Genes: WP_092550778.1, WP_092551473.1, WP_092552726.1, WP_092550769.1, WP_092551934.1, WP_092552220.1, WP_092547904.1